Spermidine biosynthesis in Pontibacillus litoralis JSM 072002

Class: Amine and polyamine biosynthesis. Proteins placed by automatic annotation (unreviewed entries).

Sub-pathway: spermidine from putrescine
Step 1 of 1: spermidine synthase (EC 2.5.1.16). Genes: speE (N784_04840, A0A0A5G5Y1), speE (N784_01935, A0A0A5HZS7)
  S-adenosyl 3-(methylsulfanyl)propylamine + putrescine = S-methyl-5'-thioadenosine + spermidine + H(+) [RHEA:12721]
